1,4-dihydroxy-2-naphthoate biosynthesis in Mycobacteroides abscessus ATCC 19977

Class: Quinol/quinone metabolism. Proteins placed by automatic annotation (unreviewed entries).

Sub-pathway: 1,4-dihydroxy-2-naphthoate from chorismate
Step 4 of 7: o-succinylbenzoate synthase (EC 4.2.1.113). Genes: menC (MAB_3935c, B1MHC8)
  (1R,6R)-6-hydroxy-2-succinyl-cyclohexa-2,4-diene-1-carboxylate = 2-succinylbenzoate + H2O [RHEA:10196]
Step 6 of 7: 1,4-dihydroxy-2-naphthoyl-CoA synthase (EC 4.1.3.36). Genes: menB (MAB_3945, B1MHD8)
  2-succinylbenzoyl-CoA + H(+) = 1,4-dihydroxy-2-naphthoyl-CoA + H2O [RHEA:26562]
